# D-Amino acid metabolism - Halarcobacter anaerophilus
KEGG pathway aana00470
Organism: Halarcobacter anaerophilus (Prokaryotes > Bacteria > Campylobacterota > Halarcobacter)
Projected from a reference pathway through KEGG orthologs, so not all of it need apply to this organism.
Class: Metabolism > Metabolism of other amino acids

Hydroxyproline degradation, trans-4-hydroxy-L-proline => 2-oxoglutarate (module M00948, partly present):
Step 1: Hydroxyproline <=> cis-4-Hydroxy-D-proline (R03296, EC 5.1.1.8). Catalysed by 4-hydroxyproline epimerase: AANAER_1613.
Step 2: cis-4-Hydroxy-D-proline => 1-Pyrroline-4-hydroxy-2-carboxylate. Reaction R11428. No gene is listed for this step.
Step 3: 1-Pyrroline-4-hydroxy-2-carboxylate => 2,5-Dioxopentanoate. 1-Pyrroline-4-hydroxy-2-carboxylate + H2O <=> 2,5-Dioxopentanoate + Ammonia (R02280, EC 3.5.4.22). Catalysed by 1-pyrroline-4-hydroxy-2-carboxylate deaminase: AANAER_1616.
Step 4: 2,5-Dioxopentanoate => 2-Oxoglutarate. 2,5-Dioxopentanoate + NADP+ + H2O <=> 2-Oxoglutarate + NADPH + H+ (R00264, EC 1.2.1.26). Catalysed by 2,5-dioxopentanoate dehydrogenase: AANAER_1615.

Further reactions:
* L-Alanine <=> D-Alanine (R00401, EC 5.1.1.1). Catalysed by alanine racemase: alr (AANAER_0959).
* D-Alanine => D-Alanyl-D-alanine. ATP + 2 D-Alanine <=> ADP + Orthophosphate + D-Alanyl-D-alanine (R01150, EC 6.3.2.4). Catalysed by D-alanine-D-alanine ligase: ddlA (AANAER_0906).
* L-Aspartate <=> D-Aspartate (R00491, EC 5.1.1.13). Catalysed by aspartate racemase: AANAER_0206, AANAER_2449.
* D-Glutamine => D-Glutamate. D-Glutamine + H2O <=> D-Glutamate + Ammonia (R01579, EC 3.5.1.2). Catalysed by phosphoribosylformylglycinamidine synthase subunit PurQ / glutaminase: purQ (AANAER_0350).
* D-Glutamate => UDP-N-acetylmuramoyl-L-alanyl-D-glutamate. ATP + UDP-N-acetylmuramoyl-L-alanine + D-Glutamate <=> ADP + Orthophosphate + UDP-N-acetylmuramoyl-L-alanyl-D-glutamate (R02783, EC 6.3.2.9). Catalysed by UDP-N-acetylmuramoylalanine--D-glutamate ligase: murD (AANAER_2500).
* L-Glutamate <=> D-Glutamate (R00260, EC 5.1.1.3). Catalysed by glutamate racemase: murI (AANAER_2582).
* D-Phenylalanine => Phenylpyruvate. D-Phenylalanine + H2O + Quinone <=> Phenylpyruvate + Ammonia + Hydroquinone (R01374, EC 1.4.5.1). Catalysed by D-amino-acid dehydrogenase: AANAER_0914, AANAER_1612.
* L-Proline <=> D-Proline (R01255, EC 5.1.1.4). Catalysed by proline racemase: AANAER_1609.
* LL-2,6-Diaminoheptanedioate <=> meso-2,6-Diaminoheptanedioate (R02735, EC 5.1.1.7). Catalysed by diaminopimelate epimerase: dapF (AANAER_0221).
* meso-2,6-Diaminoheptanedioate => L-Lysine. meso-2,6-Diaminoheptanedioate <=> L-Lysine + CO2 (R00451, EC 4.1.1.20). Catalysed by diaminopimelate decarboxylase: lysA (AANAER_0362).

Compounds on the reference map, across all species:
Pyruvate; L-Glutamate; 2-Oxoglutarate; Oxaloacetate; Glycine; L-Alanine; L-Lysine; L-Aspartate; L-Arginine; L-Glutamine; L-Serine; L-Methionine; L-Ornithine; L-Phenylalanine; Acetaldehyde; L-Cysteine; D-Alanine; Putrescine; L-Histidine; L-Proline; Phenylpyruvate; L-Threonine; D-Glutamate; D-Aspartate; 5-Aminopentanoate; 2,5-Dioxopentanoate; D-Ornithine; N-Acetyl-L-glutamate; LL-2,6-Diaminoheptanedioate; meso-2,6-Diaminoheptanedioate; UDP-N-acetylmuramoyl-L-alanyl-D-glutamate; D-Lysine; D-Serine; D-Proline; D-Arginine; D-Cysteine; D-Glutamine; D-Threonine; D-Methionine; D-Alanyl-D-alanine; 5-Amino-2-oxopentanoic acid; Hydroxyproline; 4-Methylthio-2-oxobutanoic acid; Bacitracin; Cadaverine; D-Lombricine; 5-Oxo-D-proline; D-Phenylalanine; N-Phospho-D-lombricine; 6-Amino-2-oxohexanoate; 2-Amino-4-oxopentanoic acid; cis-4-Hydroxy-D-proline; 1-Pyrroline-2-carboxylate; 5-Guanidino-2-oxopentanoate; 5-D-Glutamyl-D-glutamyl-peptide; (2R,4S)-2,4-Diaminopentanoate; O-D-Alanyl-poly(ribitol phosphate); 1-Pyrroline-4-hydroxy-2-carboxylate; D-Alanyl-alanyl-poly(glycerolphosphate); (2R,5S)-2,5-Diaminohexanoate; N-Acetyl-D-phenylalanine; 2-Amino-5-oxohexanoate; Linatine; 2-Oxo-4-hydroxy-5-aminovalerate; Pyrrole-2-carboxylate; D-Histidine; Staphylopine; (2S)-2-Amino-4-{[(1R)-1-carboxy-2-(1H-imidazol-4-yl)ethyl]amino}butanoate; N-Acetyl-D-glutamate

Related pathways:
* Glycolysis / Gluconeogenesis; Citrate cycle (TCA cycle); Alanine, aspartate and glutamate metabolism; Glycine, serine and threonine metabolism; Cysteine and methionine metabolism; Lysine biosynthesis; Lysine degradation; Arginine and proline metabolism; Histidine metabolism; Phenylalanine metabolism; Peptidoglycan biosynthesis; Pyruvate metabolism
